UDP-alpha-D-glucuronate biosynthesis in Parashewanella curva

Class: Nucleotide-sugar biosynthesis. Proteins placed by automatic annotation (unreviewed entries).

Sub-pathway: UDP-alpha-D-glucuronate from UDP-alpha-D-glucose
Step 1 of 1: UDP-glucose 6-dehydrogenase (EC 1.1.1.22). Genes: D5018_01575 (A0A3L8Q192), D5018_01505 (A0A3L8Q328)
  UDP-alpha-D-glucose + 2 NAD(+) + H2O = UDP-alpha-D-glucuronate + 2 NADH + 3 H(+) [RHEA:23596]
